# Nucleocytoplasmic transport - Hordeum vulgare subsp. vulgare (domesticated barley)
KEGG pathway hvg03013
Organism: Hordeum vulgare subsp. vulgare (domesticated barley) (Eukaryotes > Plants > Monocots > Grass family)
Derived from the reference map by orthology, which does not show that the pathway is active here.
Class: Genetic Information Processing > Translation

## Genes
- 123401107: nucleoprotein TPR [K09291]
- 123449877: SUMO-conjugating enzyme SCE1-like [K10577]
- 123448495: apoptotic chromatin condensation inducer in the nucleus [K12875]
- 123424277: RNA-binding protein Y14A [K12876]
- 123410409: protein mago nashi [K12877]
- 123450042: THO complex subunit 1 [K12878]
- 123398371: THO complex subunit 3 [K12880]
- 123448119: THO complex subunit 4B-like [K12881]
- 123448673: nuclear cap-binding protein subunit 1 [K12882]
- 123402335: nuclear cap-binding protein subunit 2 [K12883]
- 123447339: pinin [K13114]
- 123442754: snurportin-1 [K13151]
- 123449038: serine/arginine repetitive matrix protein 1 [K13171]
- 123404583: THO complex subunit 5 [K13174]
- 123395025: THO complex subunit 6 [K13175]
- 123402630: THO complex subunit 7 [K13176]
- 123425342: exportin-T [K14288]
- 123443675: exportin-5 [K14289]
- 123395221: exportin-1 [K14290]
- 123443705: phosphorylated adapter RNA export protein [K14291]
- 123449096: partner of Y14 and mago [K14294]
- 123443901: nucleoporin SEH1 [K14299]
- 123449261: nuclear pore complex protein Nup133 [K14300]
- 123396434: nuclear pore complex protein Nup107 [K14301]
- 123406319: nuclear pore complex protein Nup160 [K14303]
- 123444391: nuclear pore complex protein Nup85 [K14304]
- 123444860: nuclear pore complex protein Nup62 [K14306]
- 123397168: nuclear pore complex protein NUP58-like [K14307]
- 123398565: nuclear pore complex protein NUP58-like [K14307]
- 123426090: nuclear pore complex protein Nup54 [K14308]
- 123399829: nuclear pore complex protein Nup93 [K14309]
- 123403152: nuclear pore complex protein Nup205 [K14310]
- 123413161: nuclear pore complex protein Nup188 [K14311]
- 123449272: nuclear pore complex protein Nup155 [K14312]
- 123452067: nuclear pore complex protein Nup210 [K14314]
- 123415204: nucleoporin NDC1 [K14315]
- 123424681: nuclear pore complex protein Nup214 [K14317]
- 123395761: aladin [K14320]
- 123410679: nucleoporin-like protein 2 [K14321]
- 123402611: histone deacetylase complex subunit SAP18 [K14324]
- 123426134: regulator of nonsense transcripts 1 [K14326; EC 5.6.2.5, 5.6.2.3]
- 123426789: regulator of nonsense transcripts 3 [K14328]
- 123443379: importin subunit alpha-1a [K15042]
- 123443286: exportin-2 (importin alpha re-exporter) [K18423]
- 123443533: exportin-7 [K18460]
- 123449488: ATP-dependent RNA helicase DDX19/DBP5 [K18655; EC 5.6.2.7]
- 123401227: nucleoporin GLE1 [K18723]
- 123428549: transportin-1 [K18752]
- 123449098: importin-4 [K20221]
- 123447316: importin-5-like [K20222]
- 123426447: importin-7 [K20223]
- 123412567: importin-9 [K20224]
- 123396444: uncharacterized protein LOC123396444 [K20724]
- 123424604: importin-11 [K25201]
- 123431075: exportin-4 [K25203]
